EMBL GEMs Paenibacillus alginolyticus DSM 5050 NBRC 15375: Nucleotide Metabolism
Organism: Paenibacillus alginolyticus DSM 5050 NBRC 15375
4 reactions and 3 genes.
The model file names no subsystems; reactions are grouped by the subsystem or pathway that their identifiers have in BiGG, VMH, KEGG or MetaCyc, so a group may be only a fragment of its pathway.

1. Adenylate kinase (Inorganic triphosphate) (ADK2), EC 2.7.4.3
   AMP + Inorganic triphosphate <=> ADP + Diphosphate  (cytosol)
   Genes: WP_029196447.1

2. CTP synthase  NH3 (CTPS1), EC 6.3.4.2
   ATP + Ammonium + UTP => ADP + CTP + 2 H+ + Phosphate  (cytosol)
   Genes: WP_029197212.1

3. Nicotinamide adenine dinucleotide phosphate cyclase (NADPC)
   Nicotinamide adenine dinucleotide phosphate => NMN + 3',5'-cyclic adenosine monophosphate-2'-phosphate  (cytosol)
   Genes: WP_084160582.1

4. 3',5'-cyclic adenylate-2'-phosphate 2'-phosphatase (CAMPP)
   H2O + 3',5'-cyclic adenosine monophosphate-2'-phosphate => CAMP + H+ + Phosphate  (cytosol)

Genes: WP_029196447.1, WP_029197212.1, WP_084160582.1